Pathway: Peroxisome - Staphylococcus edaphicus
KEGG pathway seda04146
Organism: Staphylococcus edaphicus (Prokaryotes > Bacteria > Bacilli > Staphylococcus)
Genes are placed on KEGG's reference pathway by orthology. The organism may not use every step.
Class: Cellular Processes > Transport and catabolism

## Genes
  MNY58_13345: acyl--CoA ligase [K01897; EC 6.2.1.3]
  mvk (MNY58_11430): mevalonate kinase [K00869; EC 2.7.1.36]
  icd (MNY58_06130): NADP-dependent isocitrate dehydrogenase [K00031; EC 1.1.1.42]
  MNY58_06775: superoxide dismutase [K04564; EC 1.15.1.1]
